A KEGG organism pathway
Organism: Mycobacterium shinjukuense (Prokaryotes > Bacteria > Actinomycetota > Mycobacterium)
The steps and any description are KEGG's general ones. This genome's genes are matched to them by orthology.

## Genes
nth (MSHI_37560): endonuclease III [K10773; EC 3.2.2.-, 4.2.99.18]
ung (MSHI_07000): uracil-DNA glycosylase [K03648; EC 3.2.2.27]
mutY (MSHI_38340): A/G-specific adenine glycosylase [K03575; EC 3.2.2.31]
MSHI_15110: putative 3-methyladenine DNA glycosylase [K03652; EC 3.2.2.21]
MSHI_01320: putative formamidopyrimidine-DNA glycosylase [K10563; EC 3.2.2.23, 4.2.99.18]
mutM (MSHI_07440): formamidopyrimidine-DNA glycosylase [K10563; EC 3.2.2.23, 4.2.99.18]
nei1 (MSHI_07530): endonuclease 8 1 [K05522; EC 3.2.2.-, 4.2.99.18]
nei2 (MSHI_25430): endonuclease 8 2 [K05522; EC 3.2.2.-, 4.2.99.18]
alkA (MSHI_05410): putative bifunctional transcriptional activator/DNA repair enzyme AlkA [K13529; EC 3.2.2.21]
tagA (MSHI_04180): DNA-3-methyladenine glycosylase I [K01246; EC 3.2.2.20]
MSHI_04630: hypothetical protein [K21929; EC 3.2.2.27]
xthA (MSHI_30140): exodeoxyribonuclease III [K01142; EC 3.1.11.2]
nfo (MSHI_27720): putative endonuclease 4 [K01151; EC 3.1.21.2]
polA (MSHI_15750): DNA polymerase I [K02335; EC 2.7.7.7]
ligA (MSHI_06670): DNA ligase [K01972; EC 6.5.1.2]

This pathway is Base excision repair - Mycobacterium shinjukuense.
KEGG pathway mshj03410
Class: Genetic Information Processing > Replication and repair

Base excision repair (BER) is the predominant DNA damage repair pathway for the processing of small base lesions, derived from oxidation and alkylation damages. BER is normally defined as DNA repair initiated by lesion-specific DNA glycosylases and completed by either of the two sub-pathways: short-patch BER where only one nucleotide is replaced and long-patch BER where 2-13 nucleotides are replaced. Each sub-pathway of BER relies on the formation of protein complexes that assemble at the site of the DNA lesion and facilitate repair in a coordinated fashion. This process of complex formation appears to provide an increase in specificity and efficiency to the BER pathway, thereby facilitating the maintenance of genome integrity by preventing the accumulation of highly toxic repair intermediates.
